folate polyglutamylation

Organism: Tarenaya hassleriana
Source: SpiderflowerCyc enzyme list, placed on PMN pathways by enzyme name (computationally predicted pathway/genome database)

Identifier: PWY-2161
Pathway class: Folate Biosynthesis
Evidence in the reference record: experimental

Summary (from the reference record of this pathway):
General background: Folates act as carriers of one-carbon units in bacterial, mammalian and plant tissues and have been found central to the biosynthesis of various elemental compounds, including glycine, methionine, formylmethionine, thymidylate, pantothenate and purine nucleotides [PMID 11337394]. Polyglutamylation of folates up to seven glutamates appears to be crucial since the turnover rate of those compounds is markedly increased [PMID 9190084] and meets the high demands for folates as observed in plants [PMID 11960743]. The turnover of polyglutamylated folates is realized in various pathways (see folate polyglutamylation II) ensuring the recycling and interconversion of those at high costs produced metabolites. The broad variety of folates biosynthesized in tetrahydrofolate biosynthesis II or folate transformations II form the substrates for the polyglutamylation (this pathway) and the pathway transforming the various folate species (see folate transformations I). About the pathway: Polyglutamylation probably takes place after the reduction step of dihydrofoalate to tetrahydrofolate inclusive the subsequent conversion of related derivatives. The addition of glutamate residues to folate occurs via γ-carboxy-links that represent a specific bond which cannot be cleaved by peptidases or proteases specific for α-carboxyl-linked peptide bonds and require the catalytic specificity of gamma-glutamyl hydrolase. The serine hydroxymethyltransferase converts 5,10-methylene-THF to tetrahydrofolate and possesses also a second catalytic activity converting 5,10-methenyl-tetrahydrofolate to 5-formyl-tetrahydrofolate in the presence of glycine [PMID 2201683] [PMID 1536856]. In the next reaction(s) folylpolyglutamate synthase catalyzes the stepwise formation of polyglutamates from various folates [PMID 11752472] which range from terahydrofolate polyglutamates over N10formyl-tetrahydrofolates to 5,10-methylene-tetrahydrofolates. The intermediary step of the reversible formation of N10formyl-tetrahydrofolate from tetrahydrofolate is carried out by formate-tetrahydrofolate ligase (syn. 10-formyl-THF synthetase) which has been demonstrated to possess a monofunctional activity in plants in contrast to the trifunctional complex in other eucaryotes [PMID 1644815] [PMID 12668769].

Reactions in order:
1. a tetrahydrofolate + ATP + formate <=> an N10-formyltetrahydrofolate + ADP + phosphate (EC 6.3.4.3; FORMATETHFLIG-RXN)
   enzyme: formate:tetrahydropteroylpolyglutamate ligase, encoded by LOC104806618
2. an N10-formyltetrahydrofolate + L-glutamate + ATP => an N10-formyltetrahydrofolate + ADP + phosphate (EC 6.3.2.17; FORMYLTHFGLUSYNTH-RXN)
   enzyme: 10-formyl-tetrahydrofolylpolyglutamate synthetase, encoded by LOC104816401, LOC104823131, LOC104824300
3. L-serine + a tetrahydrofolate <=> glycine + a 5,10-methylenetetrahydrofolate + H2O (EC 2.1.2.1; GLYOHMETRANS-RXN)
   enzyme: 5,10-methylenetetrahydrofolate:glycine hydroxymethyltransferase, encoded by LOC104816961, LOC104798675, LOC104823505, LOC104799847, LOC104800174, LOC104824922, LOC104804798, LOC104806802, LOC104807662
4. a 5,10-methylenetetrahydrofolate + L-glutamate + ATP => a 5,10-methylenetetrahydrofolate + ADP + phosphate (EC 6.3.2.17; RXN0-2921)
   no enzyme is linked to this step in the database
5. a tetrahydrofolate + L-glutamate + ATP => a tetrahydrofolate + ADP + phosphate (EC 6.3.2.17; FOLYLPOLYGLUTAMATESYNTH-RXN)
   enzyme: folylpoly-alpha-glutamate synthetase, encoded by LOC104816401, LOC104823131, LOC104824300

Genes (13): LOC104806618, LOC104816401, LOC104823131, LOC104824300, LOC104816961, LOC104798675, LOC104823505, LOC104799847, LOC104800174, LOC104824922, LOC104804798, LOC104806802, LOC104807662
